One subsystem of EMBL GEMs Thermomonospora curvata DSM 43183, a genome-scale metabolic model of Thermomonospora curvata DSM 43183: 3 reactions and 3 genes.
The model file names no subsystems; reactions are grouped by the subsystem or pathway that their identifiers have in BiGG, VMH, KEGG or MetaCyc, so a group may be only a fragment of its pathway.

reaction | equation | compartment | EC | gene rule | PMID
FMN reductase  NADPH dependent | FMN + H+ + NADPH -> NADP+ + Flavin mononucleotide reduced | cytosol | - | - | -
NADH dehydrogenase  Menaquinone 7  no proton | H+ + NADH + Menaquinone 7 -> NAD+ + Menaquinol 7 | cytosol | - | WP_012852041.1 | -
Nitrate reductase | 2 H+ [cytosol] + Nitrate [cytosol] + Menaquinol 7 [cytosol] -> H2O [cytosol] + Nitrite [cytosol] + 2 H+ [extracellular space] + Menaquinone 7 [cytosol] | several | - | WP_012852760.1 and WP_012852761.1 | -

Subsystem: Membrane bioenergetics